# External stimuli response > pathogen > defense mechanisms > WRKY33-dependent plant immunity > transcription factor (WRKY33)

Organism: Lolium perenne
Source: MapMan bin assignment (PLAZA 5.0)

Genes assigned to this bin (3):
- V3.Lp_chr3_0G18022
- V3.Lp_chr1_0G14512
- V3.Lp_chr1_0G6536

Identifier: 26.9.3.3.1
Parent bin: External stimuli response > pathogen > defense mechanisms > WRKY33-dependent plant immunity
